One subsystem of EMBL GEMs Allokutzneria albata DSM 44149, a genome-scale metabolic model of Allokutzneria albata DSM 44149: 9 reactions and 17 genes.
The model file names no subsystems; reactions are grouped by the subsystem or pathway that their identifiers have in BiGG, VMH, KEGG or MetaCyc, so a group may be only a fragment of its pathway.

1. D-serine dehydrogenase
   NADP+ + D-Serine ⇌ 2-Aminomalonate semialdehyde + H+ + NADPH  (cytosol)
   Genes: WP_030427020.1

2. L-serine dehydrogenase, EC 1.1.1.276
   NADP+ + L-Serine ⇌ 2-Aminomalonate semialdehyde + H+ + NADPH  (cytosol)
   Genes: WP_030427020.1 or WP_030428712.1

3. Glycerate kinase, EC 2.7.1.31
   ATP + (R)-Glycerate → D-Glycerate 2-phosphate + ADP + H+  (cytosol)
   Genes: WP_030427938.1

4. Phosphoglycerate dehydrogenase, EC 1.1.1.95
   3-Phospho-D-glycerate + NAD+ → 3-Phosphohydroxypyruvate + H+ + NADH  (cytosol)
   Genes: WP_030429092.1 or WP_030432503.1 or WP_081900476.1

5. Phosphoserine transaminase, EC 2.6.1.52
   3-Phosphohydroxypyruvate + L-Glutamate → 2-Oxoglutarate + O-Phospho-L-serine  (cytosol)
   Genes: WP_030427074.1

6. Phosphoserine phosphatase (L-serine), EC 3.1.3.3
   H2O + O-Phospho-L-serine → Phosphate + L-Serine  (cytosol)
   Genes: WP_030427276.1 or WP_052407196.1 or WP_052407622.1

7. Glycine hydroxymethyltransferase, reversible, EC 2.1.2.1
   L-Serine + 5,6,7,8-Tetrahydrofolate ⇌ Glycine + H2O + 5,10-Methylenetetrahydrofolate  (cytosol)
   Genes: WP_030428920.1 or WP_030432590.1

8. L-serine deaminase, EC 4.3.1.19
   L-Serine → Ammonium + Pyruvate  (cytosol)
   Genes: WP_030426505.1 or WP_030427582.1 or WP_030431550.1 or WP_052408081.1

9. L-threonine dehydrogenase, EC 1.1.1.103
   NAD+ + L-Threonine → L-2-Amino-3-oxobutanoate + H+ + NADH  (cytosol)
   Genes: WP_030431773.1

Genes: WP_030427020.1, WP_030428920.1, WP_030432590.1, WP_030427938.1, WP_030428712.1, WP_030429092.1, WP_030432503.1, WP_081900476.1, WP_030427074.1, WP_030427276.1, WP_052407196.1, WP_052407622.1, WP_030426505.1, WP_030427582.1, WP_030431550.1, WP_052408081.1, WP_030431773.1

Subsystem: Glycine and Serine Metabolism